A KEGG organism pathway
Organism: Streptomyces xiamenensis (Prokaryotes > Bacteria > Actinomycetota > Streptomyces)
Genes are placed on KEGG's reference pathway by orthology. The organism may not use every step.

Reactions:
* L-Methionine => S-Adenosyl-L-methionine. Orthophosphate + Diphosphate + S-Adenosyl-L-methionine <=> ATP + L-Methionine + H2O (R00177, EC 2.5.1.6). Catalysed by S-adenosylmethionine synthetase: SXIM_03320.
* cis-beta-D-Glucosyl-2-hydroxycinnamate => cis-2-Hydroxycinnamate. cis-beta-D-Glucosyl-2-hydroxycinnamate + H2O <=> cis-2-Hydroxycinnamate + D-Glucose (R04998, EC 3.2.1.21). Catalysed by beta-glucosidase: SXIM_41670, SXIM_44470; beta-glucosidase: SXIM_50760, SXIM_39530.

The pathway described above: Biosynthesis of various plant secondary metabolites - Streptomyces xiamenensis
KEGG pathway sxi00999
Class: Metabolism > Biosynthesis of other secondary metabolites
